Organism: Amborella trichopoda
Source: MapMan bin assignment (PLAZA 5.0)

Genes assigned to this bin (1):
- ATR0083G069

MapMan bin: Cytoskeleton organisation > actin and tubulin folding > Prefoldin co-chaperone complex > component PFD2
Identifier: 20.3.2.2
Parent bin: Cytoskeleton organisation > actin and tubulin folding > Prefoldin co-chaperone complex
